L-arginine biosynthesis in Bacillus salacetis

Class: Amino-acid biosynthesis. Proteins placed by automatic annotation (unreviewed entries).

Sub-pathway: carbamoyl phosphate from bicarbonate
Step 1 of 1: carbamoyl-phosphate synthase (glutamine-hydrolyzing) (EC 6.3.5.5). Genes: carA (D3H55_05405, A0A3A1R3Q3)
  hydrogencarbonate + L-glutamine + 2 ATP + H2O = carbamoyl phosphate + L-glutamate + 2 ADP + phosphate + 2 H(+) [RHEA:18633]
  L-glutamine + H2O = L-glutamate + NH4(+) [RHEA:15889]
Step 1 of 1: carbamoyl-phosphate synthase (glutamine-hydrolyzing) (EC 6.3.5.5); carbamoyl-phosphate synthase (ammonia) (EC 6.3.4.16). Genes: carB (D3H55_05410, A0A3A1R2R6)
  hydrogencarbonate + L-glutamine + 2 ATP + H2O = carbamoyl phosphate + L-glutamate + 2 ADP + phosphate + 2 H(+) [RHEA:18633]
  hydrogencarbonate + NH4(+) + 2 ATP = carbamoyl phosphate + 2 ADP + phosphate + 2 H(+) [RHEA:18029]

Sub-pathway: L-arginine from L-ornithine and carbamoyl phosphate
Step 2 of 3: argininosuccinate synthase (EC 6.3.4.5). Genes: argG (D3H55_20100, A0A3A1QV92)
  L-citrulline + L-aspartate + ATP = 2-(N(omega)-L-arginino)succinate + AMP + diphosphate + H(+) [RHEA:10932]
Step 3 of 3: argininosuccinate lyase (EC 4.3.2.1). Genes: argH (D3H55_20095, A0A3A1QRX7)
  2-(N(omega)-L-arginino)succinate = fumarate + L-arginine [RHEA:24020]

Not placed at a step:
Other members. Genes: argR (D3H55_11170, A0A3A1QXY9)
